Organism: Setaria viridis
Source: MapMan bin assignment (PLAZA 5.0)

DNA helicase (1):
LOC117862374

MSH4-MSH5 Holliday junction stabilizing heterodimer (2):
- LOC117843835 (DNA mismatch repair protein MSH4)
- LOC117847695 (DNA mismatch repair protein MSH5)

Transverse filament protein of synaptonemal complex (1):
- LOC117865366 (synaptonemal complex protein ZEP1)

SHOC1-PTD heterodimer (2):
LOC117866442, LOC117847545

Accessory protein (1):
LOC117854739

Double Holliday junction resolving protein (1):
- LOC117842136 (DNA mismatch repair protein MLH3)

Pachytene checkpoint protein (1):
LOC117863932

Accessory protein (1):
LOC117853293

Accessory protein (1):
- LOC117858659 (uncharacterized LOC117858659)

MapMan bin: Cell cycle organisation > mitosis and meiosis > meiotic recombination > meiotic crossover > class I interference-sensitive crossover pathway
Identifier: 13.3.5.5.1
Parent bin: Cell cycle organisation > mitosis and meiosis > meiotic recombination > meiotic crossover
Child terms with annotated genes: Cell cycle organisation > mitosis and meiosis > meiotic recombination > meiotic crossover > class I interference-sensitive crossover pathway > DNA helicase (RCK/MER3) (1); Cell cycle organisation > mitosis and meiosis > meiotic recombination > meiotic crossover > class I interference-sensitive crossover pathway > MSH4-MSH5 Holliday junction stabilizing heterodimer (2); Cell cycle organisation > mitosis and meiosis > meiotic recombination > meiotic crossover > class I interference-sensitive crossover pathway > transverse filament protein of synaptonemal complex (ZYP1/ZIP1) (1); Cell cycle organisation > mitosis and meiosis > meiotic recombination > meiotic crossover > class I interference-sensitive crossover pathway > SHOC1-PTD heterodimer (2); Cell cycle organisation > mitosis and meiosis > meiotic recombination > meiotic crossover > class I interference-sensitive crossover pathway > accessory protein (SPO22/ZIP4) (1); Cell cycle organisation > mitosis and meiosis > meiotic recombination > meiotic crossover > class I interference-sensitive crossover pathway > double Holliday junction resolving protein (MLH3) (1); Cell cycle organisation > mitosis and meiosis > meiotic recombination > meiotic crossover > class I interference-sensitive crossover pathway > pachytene checkpoint protein (PCH2/CRC1) (1); Cell cycle organisation > mitosis and meiosis > meiotic recombination > meiotic crossover > class I interference-sensitive crossover pathway > accessory protein (HEI10/ZIP3) (1); Cell cycle organisation > mitosis and meiosis > meiotic recombination > meiotic crossover > class I interference-sensitive crossover pathway > accessory protein (BVF1) (1)
